# Folate biosynthesis - Limihaloglobus sulfuriphilus
KEGG pathway pbas00790
Organism: Limihaloglobus sulfuriphilus (Prokaryotes > Bacteria > Planctomycetota > Limihaloglobus)
The steps and any description are KEGG's general ones. This genome's genes are matched to them by orthology.
Only part of this genome's gene assignments is listed here.
Class: Metabolism > Metabolism of cofactors and vitamins

PreQ1 biosynthesis, GTP => 7-Aminomethyl-7-deazaguanine (module M00988, complete in this genome)
1) GTP => Formamidopyrimidine nucleoside triphosphate. GTP + H2O <=> Formamidopyrimidine nucleoside triphosphate (R00428, EC 3.5.4.16). Catalysed by GTP cyclohydrolase IA: folE (SMSP2_01248).
2) Formamidopyrimidine nucleoside triphosphate => 2,5-Diaminopyrimidine nucleoside triphosphate. Formamidopyrimidine nucleoside triphosphate + H2O <=> 2,5-Diaminopyrimidine nucleoside triphosphate + Formate (R05046, EC 3.5.4.16). Catalysed by GTP cyclohydrolase IA: folE.
3) 2,5-Diaminopyrimidine nucleoside triphosphate <=> 2,5-Diamino-6-(5'-triphosphoryl-3',4'-trihydroxy-2'-oxopentyl)-amino-4-oxopyrimidine (R05048, EC 3.5.4.16). Catalysed by GTP cyclohydrolase IA: folE.
4) 2,5-Diamino-6-(5'-triphosphoryl-3',4'-trihydroxy-2'-oxopentyl)-amino-4-oxopyrimidine => 7,8-Dihydroneopterin 3'-triphosphate. 7,8-Dihydroneopterin 3'-triphosphate + H2O <=> 2,5-Diamino-6-(5'-triphosphoryl-3',4'-trihydroxy-2'-oxopentyl)-amino-4-oxopyrimidine (R04639, EC 3.5.4.16). Catalysed by GTP cyclohydrolase IA: folE.
5) 7,8-Dihydroneopterin 3'-triphosphate => 6-Carboxy-5,6,7,8-tetrahydropterin. 7,8-Dihydroneopterin 3'-triphosphate + H2O <=> 6-Carboxy-5,6,7,8-tetrahydropterin + Acetaldehyde + Triphosphate (R09959, EC 4.1.2.50). Catalysed by 6-pyruvoyltetrahydropterin/6-carboxytetrahydropterin synthase: queD (SMSP2_00509), SMSP2_01247.
6) 6-Carboxy-5,6,7,8-tetrahydropterin => 7-Carboxy-7-carbaguanine. 6-Carboxy-5,6,7,8-tetrahydropterin <=> 7-Carboxy-7-carbaguanine + Ammonia (R10002, EC 4.3.99.3). Catalysed by 7-carboxy-7-deazaguanine synthase: queE (SMSP2_01015).
7) 7-Carboxy-7-carbaguanine => 7-Cyano-7-carbaguanine. 2 ATP + Ammonia + 7-Carboxy-7-carbaguanine <=> 2 AMP + 2 Diphosphate + 7-Cyano-7-carbaguanine (R09978, EC 6.3.4.20). Catalysed by 7-cyano-7-deazaguanine synthase: queC (SMSP2_01264).
8) 7-Cyano-7-carbaguanine => 7-Aminomethyl-7-carbaguanine. 7-Aminomethyl-7-carbaguanine + 2 NADP+ <=> 7-Cyano-7-carbaguanine + 2 NADPH + 2 H+ (R07605, EC 1.7.1.13). Catalysed by 7-cyano-7-deazaguanine reductase: queF (SMSP2_01265).

Tetrahydrofolate biosynthesis, GTP => THF (module M00126, partly present)
1) GTP => Formamidopyrimidine nucleoside triphosphate. Reaction R00428 (folE), as in step 1 of module M00988.
2) Formamidopyrimidine nucleoside triphosphate => 2,5-Diaminopyrimidine nucleoside triphosphate. Reaction R05046 (folE), as in step 2 of module M00988.
3) 2,5-Diaminopyrimidine nucleoside triphosphate => 2,5-Diamino-6-(5'-triphosphoryl-3',4'-trihydroxy-2'-oxopentyl)-amino-4-oxopyrimidine. Reaction R05048 (folE), as in step 3 of module M00988.
4) 2,5-Diamino-6-(5'-triphosphoryl-3',4'-trihydroxy-2'-oxopentyl)-amino-4-oxopyrimidine => 7,8-Dihydroneopterin 3'-triphosphate. Reaction R04639 (folE), as in step 4 of module M00988.
5) 7,8-Dihydroneopterin 3'-triphosphate => Dihydroneopterin phosphate. Reaction R04638.
6) Dihydroneopterin phosphate => 7,8-Dihydroneopterin. Reaction R04621.
* Alternative to steps 5-6: 7,8-Dihydroneopterin 3'-triphosphate => 7,8-Dihydroneopterin. 7,8-Dihydroneopterin 3'-triphosphate + 3 H2O <=> 7,8-Dihydroneopterin + 3 Orthophosphate (R04620, EC 3.1.3.1). Catalysed by alkaline phosphatase: phoB_2 (SMSP2_01123), phoA (SMSP2_01452).
7) 7,8-Dihydroneopterin => 6-(Hydroxymethyl)-7,8-dihydropterin. Reaction R03504.
8) 6-(Hydroxymethyl)-7,8-dihydropterin => 6-Hydroxymethyl-7,8-dihydropterin diphosphate. Reaction R03503.
9) From the product of step 7: 6-(Hydroxymethyl)-7,8-dihydropterin => Dihydropteroate. 6-(Hydroxymethyl)-7,8-dihydropterin + 4-Aminobenzoate <=> Dihydropteroate + H2O (R03066, EC 2.5.1.15). Catalysed by dihydropteroate synthase: folP (SMSP2_01267).
10) From the product of step 8: 6-Hydroxymethyl-7,8-dihydropterin diphosphate => Dihydropteroate. 6-Hydroxymethyl-7,8-dihydropterin diphosphate + 4-Aminobenzoate <=> Diphosphate + Dihydropteroate (R03067, EC 2.5.1.15). Catalysed by dihydropteroate synthase: folP.
11) Dihydropteroate => Dihydrofolate. ATP + Dihydropteroate + L-Glutamate <=> ADP + Orthophosphate + Dihydrofolate (R02237, EC 6.3.2.12, 6.3.2.17). Catalysed by dihydrofolate synthase / folylpolyglutamate synthase: fgs (SMSP2_00219).
12) Dihydrofolate <=> Tetrahydrofolate. Reaction R00936 or R00939.

Further reactions
* GTP => 2,5-Diamino-6-(5-phospho-D-ribosylamino)pyrimidin-4(3H)-one. GTP + 4 H2O <=> Formate + 2,5-Diamino-6-(5-phospho-D-ribosylamino)pyrimidin-4(3H)-one + 2 Orthophosphate (R00425, EC 3.5.4.25). Catalysed by 3,4-dihydroxy 2-butanone 4-phosphate synthase / GTP cyclohydrolase II: ribBA (SMSP2_02951).
* 7,8-Dihydroneopterin 3'-triphosphate => 6-Pyruvoyltetrahydropterin. 7,8-Dihydroneopterin 3'-triphosphate <=> 6-Pyruvoyltetrahydropterin + Triphosphate (R04286, EC 4.2.3.12). Catalysed by 6-pyruvoyltetrahydropterin/6-carboxytetrahydropterin synthase: queD, SMSP2_01247.
* 4-(beta-D-Ribofuranosyl)aniline 5'-phosphate + 6-Hydroxymethyl-7,8-dihydropterin diphosphate => N-[(7,8-Dihydropterin-6-yl)methyl]-4-(beta-D-ribofuranosyl)aniline 5'-phosphate. 6-Hydroxymethyl-7,8-dihydropterin diphosphate + 4-(beta-D-Ribofuranosyl)aniline 5'-phosphate <=> N-[(7,8-Dihydropterin-6-yl)methyl]-4-(beta-D-ribofuranosyl)aniline 5'-phosphate + Diphosphate (R10339, EC 2.5.1.105). Catalysed by 7,8-dihydropterin-6-yl-methyl-4-(beta-D-ribofuranosyl)aminobenzene 5'-phosphate synthase: SMSP2_02676.
* Tetrahydrofolate <=> THF-L-glutamate. ATP + Tetrahydrofolate + L-Glutamate <=> ADP + Orthophosphate + THF-L-glutamate (R00942, EC 6.3.2.17). Catalysed by dihydrofolate synthase / folylpolyglutamate synthase: fgs.
* Chorismate => 4-Amino-4-deoxychorismate. Chorismate + L-Glutamine <=> 4-Amino-4-deoxychorismate + L-Glutamate (R01716, EC 2.6.1.85). Catalysed by para-aminobenzoate synthetase / 4-amino-4-deoxychorismate lyase: pabB (SMSP2_01231).
* 4-Amino-4-deoxychorismate => 4-Aminobenzoate. 4-Amino-4-deoxychorismate <=> 4-Aminobenzoate + Pyruvate (R05553, EC 4.1.3.38). Catalysed by para-aminobenzoate synthetase / 4-amino-4-deoxychorismate lyase: pabB.
* THF-polyglutamate <=> THF-polyglutamate. ATP + THF-polyglutamate(n) + L-Glutamate <=> ADP + Orthophosphate + THF-polyglutamate(n+1) (R04241, EC 6.3.2.17). Catalysed by dihydrofolate synthase / folylpolyglutamate synthase: fgs.

Modules complete in this genome
* PreQ1 biosynthesis, GTP => 7-Aminomethyl-7-deazaguanine (M00988)
